MapMan bin: Cell cycle organisation > mitosis and meiosis > meiotic recombination > meiotic double strand break processing > ssDNA endonuclease (COM1/SAE2)
Species: Populus trichocarpa
Database: MapMan bin assignment (PLAZA 5.0)
Identifier: 13.3.5.3.3
Parent bin: Cell cycle organisation > mitosis and meiosis > meiotic recombination > meiotic double strand break processing

Genes assigned to this bin (2):
- LOC7475054 (protein gamma response 1)
- LOC7480093 (protein gamma response 1)
